L-lysine biosynthesis via DAP pathway in Rhizobium sophorae

Class: Amino-acid biosynthesis. Proteins placed by automatic annotation (unreviewed entries).

Sub-pathway: (S)-tetrahydrodipicolinate from L-aspartate
Step 1 of 4: aspartate kinase (EC 2.7.2.4). Genes: G9X64_13085 (A0A7Y3S5F6)
  L-aspartate + ATP = 4-phospho-L-aspartate + ADP [RHEA:23776]
Step 2 of 4: aspartate-semialdehyde dehydrogenase (EC 1.2.1.11). Genes: asd (G9X64_33105, A0A7Y3SFD6)
  L-aspartate 4-semialdehyde + phosphate + NADP(+) = 4-phospho-L-aspartate + NADPH + H(+) [RHEA:24284]
Step 3 of 4: 4-hydroxy-tetrahydrodipicolinate synthase (EC 4.3.3.7). Genes: dapA (G9X64_09950, A0A7Y3S4M6)
  L-aspartate 4-semialdehyde + pyruvate = (2S,4S)-4-hydroxy-2,3,4,5-tetrahydrodipicolinate + H2O + H(+) [RHEA:34171]
Step 4 of 4: 4-hydroxy-tetrahydrodipicolinate reductase (EC 1.17.1.8). Genes: dapB (G9X64_16810, A0A7Y3S713), dapB (G9X64_11605, A0A7Y3WE47)
  (S)-2,3,4,5-tetrahydrodipicolinate + NAD(+) + H2O = (2S,4S)-4-hydroxy-2,3,4,5-tetrahydrodipicolinate + NADH + H(+) [RHEA:35323]
  (S)-2,3,4,5-tetrahydrodipicolinate + NADP(+) + H2O = (2S,4S)-4-hydroxy-2,3,4,5-tetrahydrodipicolinate + NADPH + H(+) [RHEA:35331]

Sub-pathway: LL-2,6-diaminopimelate from (S)-tetrahydrodipicolinate (succinylase route)
Step 1 of 3: 2,3,4,5-tetrahydropyridine-2,6-dicarboxylate N-succinyltransferase (EC 2.3.1.117). Genes: dapD (G9X64_17050, A0A7Y3S744)
  (S)-2,3,4,5-tetrahydrodipicolinate + succinyl-CoA + H2O = (S)-2-succinylamino-6-oxoheptanedioate + CoA [RHEA:17325]
Step 3 of 3: succinyl-diaminopimelate desuccinylase (EC 3.5.1.18). Genes: dapE (G9X64_17055, A0A7Y3S7P1)
  N-succinyl-(2S,6S)-2,6-diaminopimelate + H2O = (2S,6S)-2,6-diaminopimelate + succinate [RHEA:22608]

Sub-pathway: DL-2,6-diaminopimelate from LL-2,6-diaminopimelate
Step 1 of 1: diaminopimelate epimerase (EC 5.1.1.7). Genes: dapF (G9X64_33945, A0A7Y3SDB3)
  (2S,6S)-2,6-diaminopimelate = meso-2,6-diaminopimelate [RHEA:15393]

Sub-pathway: L-lysine from DL-2,6-diaminopimelate
Step 1 of 1: diaminopimelate decarboxylase (EC 4.1.1.20). Genes: lysA (G9X64_13290, A0A7Y3S5I5)
  meso-2,6-diaminopimelate + H(+) = L-lysine + CO2 [RHEA:15101]
